Organism: Sharpea azabuensis. Proteins placed by automatic annotation (unreviewed entries).

Sub-pathway: L-histidine from 5-phospho-alpha-D-ribose 1-diphosphate
Step 1 of 9: ATP phosphoribosyltransferase (EC 2.4.2.17). Genes: hisG (SAMN04487834_102521, A0A1H6TTI2)
  1-(5-phospho-beta-D-ribosyl)-ATP + diphosphate = 5-phospho-alpha-D-ribose 1-diphosphate + ATP [RHEA:18473]
Step 3 of 9: phosphoribosyl-AMP cyclohydrolase (EC 3.5.4.19); phosphoribosyl-ATP diphosphatase (EC 3.6.1.31). Genes: hisI (SAMN04487834_102515, A0A1H6TVN7)
  1-(5-phospho-beta-D-ribosyl)-5'-AMP + H2O = 1-(5-phospho-beta-D-ribosyl)-5-[(5-phospho-beta-D-ribosylamino)methylideneamino]imidazole-4-carboxamide [RHEA:20049]
  1-(5-phospho-beta-D-ribosyl)-ATP + H2O = 1-(5-phospho-beta-D-ribosyl)-5'-AMP + diphosphate + H(+) [RHEA:22828]
Step 4 of 9: 1-(5-phosphoribosyl)-5-[(5-phosphoribosylamino)methylideneamino]imidazole-4-carboxamide isomerase (EC 5.3.1.16). Genes: hisA (SAMN04487834_102517, A0A1H6TM74)
  1-(5-phospho-beta-D-ribosyl)-5-[(5-phospho-beta-D-ribosylamino)methylideneamino]imidazole-4-carboxamide = 5-[(5-phospho-1-deoxy-D-ribulos-1-ylimino)methylamino]-1-(5-phospho-beta-D-ribosyl)imidazole-4-carboxamide [RHEA:15469]
Step 5 of 9: imidazole glycerol-phosphate synthase (EC 4.3.2.10). Genes: hisF (SAMN04487834_102516, A0A1H6TX92)
  5-[(5-phospho-1-deoxy-D-ribulos-1-ylimino)methylamino]-1-(5-phospho-beta-D-ribosyl)imidazole-4-carboxamide + L-glutamine = D-erythro-1-(imidazol-4-yl)glycerol 3-phosphate + 5-amino-1-(5-phospho-beta-D-ribosyl)imidazole-4-carboxamide + L-glutamate + H(+) [RHEA:24793]
Step 5 of 9: imidazole glycerol-phosphate synthase (EC 4.3.2.10); glutaminase (EC 3.5.1.2). Genes: hisH (SAMN04487834_102518, A0A1H6TK46)
  5-[(5-phospho-1-deoxy-D-ribulos-1-ylimino)methylamino]-1-(5-phospho-beta-D-ribosyl)imidazole-4-carboxamide + L-glutamine = D-erythro-1-(imidazol-4-yl)glycerol 3-phosphate + 5-amino-1-(5-phospho-beta-D-ribosyl)imidazole-4-carboxamide + L-glutamate + H(+) [RHEA:24793]
  L-glutamine + H2O = L-glutamate + NH4(+) [RHEA:15889]
Step 6 of 9: imidazoleglycerol-phosphate dehydratase (EC 4.2.1.19). Genes: hisB (SAMN04487834_102519, A0A1H6TKC8)
  D-erythro-1-(imidazol-4-yl)glycerol 3-phosphate = 3-(imidazol-4-yl)-2-oxopropyl phosphate + H2O [RHEA:11040]
Step 7 of 9: histidinol-phosphate transaminase (EC 2.6.1.9). Genes: hisC (SAMN04487834_100540, A0A1H6QU90)
  L-histidinol phosphate + 2-oxoglutarate = 3-(imidazol-4-yl)-2-oxopropyl phosphate + L-glutamate [RHEA:23744]
Step 8 of 9: histidinol-phosphatase (EC 3.1.3.15). Genes: SAMN04487834_100231 (A0A1H6Q5J8), SAMN04487834_102514 (A0A1H6TJT2), SAMN04487834_10543 (A0A1H6W6K6)
  L-histidinol phosphate + H2O = L-histidinol + phosphate [RHEA:14465]
Step 9 of 9: histidinol dehydrogenase (EC 1.1.1.23). Genes: hisD (SAMN04487834_102520, A0A1H6TWB9)
  L-histidinol + 2 NAD(+) + H2O = L-histidine + 2 NADH + 3 H(+) [RHEA:20641]

Not placed at a step:
Other members. Genes: hisZ (SAMN04487834_102522, A0A1H6TMQ2)

Pathway: L-histidine biosynthesis (amino-acid biosynthesis) in Sharpea azabuensis.
